MapMan bin: RNA processing > pre-mRNA splicing > U2-type-intron-specific major spliceosome > U1 small nuclear ribonucleoprotein particle (snRNP) > accessory protein activities > pre-mRNA-processing protein (LUC7)
Species: Vaccinium macrocarpon
Database: MapMan bin assignment (PLAZA 5.0)
Identifier: 16.2.1.1.5.2
Parent bin: RNA processing > pre-mRNA splicing > U2-type-intron-specific major spliceosome > U1 small nuclear ribonucleoprotein particle (snRNP) > accessory protein activities

Genes assigned to this bin (2):
- vmacro09910
- vmacro10414
